# Protein digestion and absorption - Otolemur garnettii (small-eared galago)
KEGG pathway oga04974
Organism: Otolemur garnettii (small-eared galago) (Eukaryotes > Animals > Mammals > Primates)
The steps and any description are KEGG's general ones. This genome's genes are matched to them by orthology.
Class: Organismal Systems > Digestive system

[Interactions and regulation (reference wiring, genes placed by orthology)]
  Hydrochloric acid activates 100959164 [PGA].

[Genes]
  DPP4 (100942000): dipeptidyl peptidase 4 isoform X1 [K01278; EC 3.4.14.5]
  PRCP (100945398): lysosomal Pro-X carboxypeptidase [K01285; EC 3.4.16.2]
  CPB1 (100955228): carboxypeptidase B [K01291; EC 3.4.17.2]
  CPA2 (100963282): carboxypeptidase A2 isoform X1 [K01298; EC 3.4.17.15]
  100956077: chymotrypsinogen B2 [K01310; EC 3.4.21.1]
  CTRB1 (100956389): chymotrypsinogen B [K01310; EC 3.4.21.1]
  100965944: anionic trypsin-like isoform X2 [K01312; EC 3.4.21.4]
  100966258: anionic trypsin [K01312; EC 3.4.21.4]
  100966578: anionic trypsin-like [K01312; EC 3.4.21.4]
  100966892: trypsin-like [K01312; EC 3.4.21.4]
  100951510: proproteinase E [K01345; EC 3.4.21.70]
  100946264: chymotrypsin-like elastase family member 2A [K01346; EC 3.4.21.71]
  MME (100943156): neprilysin [K01389; EC 3.4.24.11]
  MEP1A (100963726): meprin A subunit alpha [K01395; EC 3.4.24.18]
  FXYD2 (100962702): sodium/potassium-transporting ATPase subunit gamma [K01538]
  ATP1A3 (100943178): sodium/potassium-transporting ATPase subunit alpha-3 isoform X2 [K01539; EC 7.2.2.13]
  ATP1A1 (100944949): sodium/potassium-transporting ATPase subunit alpha-1 [K01539; EC 7.2.2.13]
  ATP1A4 (100953795): sodium/potassium-transporting ATPase subunit alpha-4 [K01539; EC 7.2.2.13]
  100954113: sodium/potassium-transporting ATPase subunit alpha-2 isoform X1 [K01539; EC 7.2.2.13]
  ATP1B4 (100947270): protein ATP1B4 isoform X1 [K01540]
  ATP1B3 (100947982): sodium/potassium-transporting ATPase subunit beta-3 [K01540]
  ATP1B1 (100958465): sodium/potassium-transporting ATPase subunit beta-1 [K01540]
  ATP1B2 (100964465): sodium/potassium-transporting ATPase subunit beta-2 [K01540]
  KCNE3 (100960405): potassium voltage-gated channel subfamily E member 3 [K04897]
  105886386: potassium voltage-gated channel subfamily E member 3-like [K04897]
  KCNK5 (100964239): potassium channel subfamily K member 5 isoform X2 [K04916]
  KCNQ1 (100956736): potassium voltage-gated channel subfamily KQT member 1 isoform X1 [K04926]
  KCNN4 (100953718): intermediate conductance calcium-activated potassium channel protein 4 [K04945]
  KCNJ13 (100944589): inward rectifier potassium channel 13 isoform X1 [K05006]
  SLC6A19 (100965053): sodium-dependent neutral amino acid transporter B(0)AT1 [K05334]
  SLC1A1 (100950978): solute carrier family 1 (neuronal/epithelial high affinity glutamate transporter), member 1 [K05612]
  SLC1A5 (100941505): solute carrier family 1 (neutral amino acid transporter), member 5 [K05616]
  SLC8A1 (100944959): sodium/calcium exchanger 1 [K05849]
  SLC8A2 (100946982): sodium/calcium exchanger 2 isoform X1 [K05849]
  SLC8A3 (100957042): sodium/calcium exchanger 3 isoform X8 [K05849]
  100959164: pepsin A [K06002; EC 3.4.23.1]
  COL1A1 (100951428): collagen alpha-1(I) chain [K06236]
  COL1A2 (100955384): collagen alpha-2(I) chain [K06236]
  COL4A6 (100945519): collagen alpha-6(IV) chain [K06237]
  COL4A1 (100945623): collagen alpha-1(IV) chain isoform X1 [K06237]
  COL4A5 (100945835): collagen alpha-5(IV) chain isoform X1 [K06237]
  COL4A2 (100950977): LOW QUALITY PROTEIN: collagen alpha-2(IV) chain [K06237]
  COL4A4 (100958142): collagen alpha-4(IV) chain [K06237]
  COL4A3 (100965274): collagen alpha-3(IV) chain [K06237]
  COL6A1 (100957773): collagen alpha-1(VI) chain [K06238]
  COL6A2 (100958104): collagen alpha-2(VI) chain isoform X1 [K06238]
  100962201: collagen alpha-6(VI) chain [K06238]
  COL6A5 (100962509): collagen alpha-5(VI) chain [K06238]
  100962815: collagen alpha-4(VI) chain-like [K06238]
  COL6A3 (100965127): collagen alpha-3(VI) chain [K06238]
  SLC3A2 (100942646): 4F2 cell-surface antigen heavy chain [K06519]
  COL18A1 (100956628): collagen alpha-1(XVIII) chain isoform X2 [K06823]
  COL17A1 (100957004): collagen type XVII alpha [K07603]
  COL9A2 (100941606): collagen alpha-2(IX) chain [K08131]
  COL9A1 (100941760): collagen alpha-1(IX) chain isoform X1 [K08131]
  COL9A3 (100948294): collagen alpha-3(IX) chain [K08131]
  COL12A1 (100961026): collagen type XII alpha [K08132]
  COL14A1 (100966929): collagen type XIV alpha [K08133]
  COL15A1 (100940369): collagen type XV alpha [K08135]
  SLC16A10 (100953594): MFS transporter, MCT family, solute carrier family 16 (monocarboxylic acid transporters), member 10 [K08187]
  MEP1B (100954479): meprin A subunit beta [K08606; EC 3.4.24.63]
  CPA1 (100962964): carboxypeptidase A1 [K08779; EC 3.4.17.1]
  CPA3 (100955544): mast cell carboxypeptidase A [K08780; EC 3.4.17.1]
  CTRL (100942547): chymotrypsin-like protease [K09632; EC 3.4.21.-]
  ACE2 (100951881): angiotensin-converting enzyme 2 [K09708; EC 3.4.17.23]
  SLC9A3 (100963588): solute carrier family 9 (sodium/hydrogen exchanger), member 3 [K12040]
  SLC7A8 (100962744): solute carrier family 7 (L-type amino acid transporter), member 8 [K13781]
  SLC7A7 (100957291): solute carrier family 7 (L-type amino acid transporter), member 7 [K13867]
  SLC7A9 (100952869): solute carrier family 7 (L-type amino acid transporter), member 9/15 [K13868]
  100948091: solute carrier family 15 (oligopeptide transporter), member 1 [K14206]
  SLC15A1 (100948407): solute carrier family 15 (oligopeptide transporter), member 1 [K14206]
  SLC38A2 (100959137): sodium-coupled neutral amino acid transporter 2 isoform X1 [K14207]
  XPNPEP2 (100965017): xaa-Pro aminopeptidase 2 [K14208; EC 3.4.11.9]
  100946134: proton-coupled amino acid transporter 1 isoform X1 [K14209]
  SLC36A2 (100946444): proton-coupled amino acid transporter 2 [K14209]
  SLC36A3 (100947079): proton-coupled amino acid transporter 3 [K14209]
  SLC36A4 (100956735): proton-coupled amino acid transporter 4 [K14209]
  SLC3A1 (100953866): neutral and basic amino acid transport protein rBAT [K14210]
  ELN (105887375): elastin isoform X1 [K14211]
  COL13A1 (100960534): collagen type XIII alpha [K16617]
  COL7A1 (100947408): collagen type VII alpha [K16628]
  COL21A1 (100962052): collagen type XXI alpha [K16629]
  COL22A1 (111726355): collagen type XXII alpha [K16630]
  COL10A1 (100959260): collagen type X alpha [K19479]
  COL2A1 (100963850): collagen alpha-1(II) chain isoform X1 [K19719]
  COL3A1 (100957072): collagen alpha-1(III) chain [K19720]
  COL5A1 (100952638): collagen alpha-1(V) chain isoform X1 [K19721]
  COL27A1 (100952904): collagen alpha-1(XXVII) chain [K19721]
  COL24A1 (100954056): collagen alpha-1(XXIV) chain [K19721]
  COL11A1 (100956345): collagen alpha-1(XI) chain isoform X2 [K19721]
  COL5A2 (100957584): collagen alpha-2(V) chain [K19721]
  COL11A2 (100961425): collagen alpha-2(XI) chain isoform X1 [K19721]
  COL5A3 (100966287): collagen alpha-3(V) chain [K19721]
  COL8A1 (100941827): collagen type VIII alpha [K23455]
  COL8A2 (100951028): collagen type VIII alpha [K23455]
  COL28A1 (100963567): collagen type XXVIII alpha [K23619]
  COL16A1 (100966726): collagen type XVI alpha [K24339]
  COL19A1 (100941450): collagen type XIX alpha [K24340]
  COL23A1 (100963065): collagen type XXIII alpha [K24355]
  COL25A1 (100940430): collagen type XXV alpha [K24356]
  COL26A1 (100963953): collagen alpha-1(XXVI) chain isoform X1 [K24358]
